Zymoseptoria_brevis_gca_000966595.ASM96659v1-M-810.5470989024957 (icakin/zt-temperature-prothioconazole): Glyoxylate and dicarboxylate metabolism
Organism: Zymoseptoria brevis
5 reactions and 6 genes.
The model file names no subsystems; reactions are grouped by the subsystem or pathway that their identifiers have in BiGG, VMH, KEGG or MetaCyc, so a group may be only a fragment of its pathway.

- 2 hydrogen peroxide → 2 H2O + dioxygen in the cytosol. hydrogen-peroxide:hydrogen-peroxide oxidoreductase (1.11.1.6|1.11.1.21), encoded by KJX96953 or KJX95176. KEGG R00009.
- 2 hydrogen peroxide → 2 H2O + dioxygen in the peroxisome. hydrogen-peroxide:hydrogen-peroxide oxidoreductase (1.11.1.6|1.11.1.21), encoded by KJX96953 or KJX95176. KEGG R00009.
- formate + NAD(1-) → CO2 + NADH(2-) in the mitochondrion. formate:NAD+ oxidoreductase (1.2.1.2|1.17.1.9), encoded by KJX93269. KEGG R00519.
- glycine zwitterion + NAD(1-) + (6S)-5,6,7,8-tetrahydrofolate ⇌ CO2 + (6R)-5,10-methylenetetrahydrofolate(2-) + NADH(2-) + ammonium in the cytosol. glycine cleavage system (1.4.4.2|1.8.1.4|2.1.2.10), encoded by KJX99274. KEGG R01221.
- isocitric acid → glyoxylate + succinate(2-) in the cytosol. isocitrate glyoxylate-lyase (succinate-forming) (4.1.3.1), encoded by KJX96722 or KJY01162. KEGG R00479.

Genes: KJX96953, KJX95176, KJX93269, KJX99274, KJX96722, KJY01162